Lipid metabolism > lipid trafficking > fatty acid export protein (FAX)
Tarenaya hassleriana, MapMan bin assignment (PLAZA 5.0)

Identifier: 5.8.3
Parent bin: Lipid metabolism > lipid trafficking

Genes assigned to this bin (6):
THA.LOC104798774, THA.LOC104817873, THA.LOC104806171, THA.LOC104824427, THA.LOC104806644, THA.LOC104823353
